A KEGG organism pathway
Organism: Escherichia coli BL21(DE3) (Prokaryotes > Bacteria > Enterobacteria > Escherichia)
Genes are placed on KEGG's reference pathway by orthology. The organism may not use every step.

Reaction sequence 1:
1) Acetyl-CoA + Oxaloacetate <=> Citrate. Citrate + CoA <=> Acetyl-CoA + H2O + Oxaloacetate (R00351, EC 2.3.3.1, 2.3.3.5). Catalysed by citrate synthase: gltA (ECD_00680); 2-methylcitrate synthase: prpC (ECD_00287).
2) Citrate <=> cis-Aconitate. Citrate <=> cis-Aconitate + H2O (R01325, EC 4.2.1.3). Catalysed by aconitate hydratase: acnA (ECD_01253); aconitate hydratase 2 / 2-methylisocitrate dehydratase: acnB (ECD_00117).
3) cis-Aconitate <=> Isocitrate. Isocitrate <=> cis-Aconitate + H2O (R01900, EC 4.2.1.3). Catalysed by aconitate hydratase: acnA; aconitate hydratase 2 / 2-methylisocitrate dehydratase: acnB.
4) Isocitrate => Glyoxylate. Isocitrate <=> Succinate + Glyoxylate (R00479, EC 4.1.3.1). Catalysed by isocitrate/methylisocitrate lyase: aceA (ECD_03887).
5) Acetyl-CoA + Glyoxylate <=> (S)-Malate. (S)-Malate + CoA <=> Acetyl-CoA + H2O + Glyoxylate (R00472, EC 2.3.3.9). Catalysed by malate synthase: glcB (ECD_02844), aceB (ECD_03886).
6) (S)-Malate <=> Oxaloacetate. (S)-Malate + NAD+ <=> Oxaloacetate + NADH + H+ (R00342, EC 1.1.1.37). Catalysed by malate dehydrogenase: mdh (ECD_03096).

Further reactions:
* Acetyl-CoA => Acetoacetyl-CoA. 2 Acetyl-CoA <=> CoA + Acetoacetyl-CoA (R00238, EC 2.3.1.9). Catalysed by acetyl-CoA C-acetyltransferase: atoB (ECD_02151), yqeF (ECD_02692).
* (R)-Methylmalonyl-CoA <=> Succinyl-CoA (R00833, EC 5.4.99.2). Catalysed by methylmalonyl-CoA mutase: scpA (ECD_02748).
* 2-Phosphoglycolate => Glycolate. 2-Phosphoglycolate + H2O <=> Glycolate + Orthophosphate (R01334, EC 3.1.3.18). Catalysed by phosphoglycolate phosphatase: gph (ECD_03237).
* Glycolate + Oxygen <=> Glyoxylate + Hydrogen peroxide (R00475, EC 1.1.3.15). Catalysed by glycolate dehydrogenase FAD-linked subunit: glcD (ECD_02848); glycolate dehydrogenase FAD-binding subunit: glcE (ECD_02847); glycolate dehydrogenase iron-sulfur subunit: glcF (ECD_02846).
* Hydrogen peroxide => Oxygen. 2 Hydrogen peroxide <=> Oxygen + 2 H2O (R00009, EC 1.11.1.6). Catalysed by catalase: katE (ECD_01701).
* Glycine => L-Serine. 5,10-Methylenetetrahydrofolate + Glycine + H2O <=> Tetrahydrofolate + L-Serine (R00945, EC 2.1.2.1). Catalysed by glycine hydroxymethyltransferase: glyA (ECD_02443).
* Hydroxypyruvate => D-Glycerate. D-Glycerate + NAD+ <=> Hydroxypyruvate + NADH + H+ (R01388, EC 1.1.1.81). Catalysed by glyoxylate/hydroxypyruvate/2-ketogluconate reductase: ghrB (ECD_03403); glyoxylate/hydroxypyruvate reductase: ghrA (ECD_01030).
* Hydroxypyruvate => D-Glycerate. D-Glycerate + NADP+ <=> Hydroxypyruvate + NADPH + H+ (R01392, EC 1.1.1.79, 1.1.1.81). Catalysed by glyoxylate/hydroxypyruvate/2-ketogluconate reductase: ghrB; glyoxylate/hydroxypyruvate reductase: ghrA.
* Glycine => Ammonia. Glycine + Tetrahydrofolate + NAD+ <=> 5,10-Methylenetetrahydrofolate + Ammonia + CO2 + NADH + H+ (R01221, EC 1.4.1.27). Catalysed by glycine cleavage system P protein (glycine dehydrogenase): gcvP (ECD_02735); dihydrolipoyl dehydrogenase: lpd (ECD_00115); glycine cleavage system T protein (aminomethyltransferase): gcvT (ECD_02737); glycine cleavage system H protein: gcvH (ECD_02736).
* Glyoxylate => 2-Hydroxy-3-oxopropanoate. 2 Glyoxylate <=> 2-Hydroxy-3-oxopropanoate + CO2 (R00013, EC 4.1.1.47). Catalysed by tartronate-semialdehyde synthase: gcl (ECD_00457).
* Formate <=> CO2. Formate + NAD+ <=> H+ + CO2 + NADH (R00519, EC 1.17.1.9). Catalysed by formate dehydrogenase major subunit: fdoG (ECD_03779); formate dehydrogenase iron-sulfur subunit: fdoH (ECD_03778); formate dehydrogenase subunit gamma: fdoI (ECD_03777).
* Oxalyl-CoA => Formyl-CoA. Oxalyl-CoA <=> Formyl-CoA + CO2 (R01908, EC 4.1.1.8). Catalysed by oxalyl-CoA decarboxylase: oxc (ECD_02283).
* Formyl-CoA => Oxalyl-CoA + Formate. Formyl-CoA + Oxalate <=> Formate + Oxalyl-CoA (R07290, EC 2.8.3.16). Catalysed by formyl-CoA transferase: frc (ECD_02284).
* Glycolaldehyde <=> Glycolate. Glycolaldehyde + NAD+ + H2O <=> Glycolate + NADH + H+ (R01333, EC 1.2.1.21). Catalysed by lactaldehyde dehydrogenase / glycolaldehyde dehydrogenase: aldA (ECD_01370).
* Glycolate <=> Glyoxylate. Glycolate + NADP+ <=> Glyoxylate + NADPH + H+ (R00465, EC 1.1.1.79). Catalysed by glyoxylate/hydroxypyruvate/2-ketogluconate reductase: ghrB; glyoxylate/hydroxypyruvate reductase: ghrA.
* Glycolate => Glyoxylate. Glycolate + Acceptor <=> Glyoxylate + Reduced acceptor (R00476, EC 1.1.99.14). Catalysed by glycolate dehydrogenase FAD-linked subunit: glcD; glycolate dehydrogenase FAD-binding subunit: glcE; glycolate dehydrogenase iron-sulfur subunit: glcF.
* L-Glutamate => L-Glutamine. ATP + L-Glutamate + Ammonia <=> ADP + Orthophosphate + L-Glutamine (R00253, EC 6.3.1.2). Catalysed by glutamine synthetase: glnA (ECD_03755).
* Hydroxypyruvate <=> 2-Hydroxy-3-oxopropanoate (R01394, EC 5.3.1.22). Catalysed by hydroxypyruvate isomerase: hyi (ECD_00458).
* D-Glycerate <=> 2-Hydroxy-3-oxopropanoate. D-Glycerate + NAD+ <=> 2-Hydroxy-3-oxopropanoate + NADH + H+ (R01745, EC 1.1.1.60). Catalysed by 2-hydroxy-3-oxopropionate reductase: glxR (ECD_00459), garR (ECD_02990).
* D-Glycerate <=> 2-Hydroxy-3-oxopropanoate. D-Glycerate + NADP+ <=> 2-Hydroxy-3-oxopropanoate + NADPH + H+ (R01747, EC 1.1.1.60). Catalysed by 2-hydroxy-3-oxopropionate reductase: glxR, garR.
* D-Glycerate => 2-Phospho-D-glycerate. D-Glycerate + ATP <=> 2-Phospho-D-glycerate + ADP (R08572, EC 2.7.1.165). Catalysed by glycerate 2-kinase: glxK (ECD_00464), garK (ECD_02989).
* Acetate => Acetyl-CoA. ATP + Acetate + CoA <=> AMP + Diphosphate + Acetyl-CoA (R00235, EC 6.2.1.1). Catalysed by acetyl-CoA synthetase: acs (ECD_03941).
* (R,R)-Tartaric acid <=> Oxaloacetate. (R,R)-Tartaric acid <=> Oxaloacetate + H2O (R00339, EC 4.2.1.32). Catalysed by L(+)-tartrate dehydratase alpha subunit: ttdA (ECD_02931); L(+)-tartrate dehydratase beta subunit: ttdB (ECD_02932).
* 4-Hydroxy-2-oxoglutarate <=> Pyruvate + Glyoxylate (R00470, EC 4.1.3.42). Catalysed by 2-dehydro-3-deoxyphosphogluconate aldolase / (4S)-4-hydroxy-2-oxoglutarate aldolase: eda (ECD_01821).
* N-Formylderivatives => Formate. 10-Formyltetrahydrofolate + H2O <=> Formate + Tetrahydrofolate (R00944, EC 3.5.1.10). Catalysed by formyltetrahydrofolate deformylase: purU (ECD_01208).
* Ethylene glycol <=> Glycolaldehyde. Ethylene glycol + NAD+ <=> Glycolaldehyde + NADH + H+ (R01781, EC 1.1.1.77). Catalysed by lactaldehyde reductase: fucO (ECD_02644).
* meso-Tartaric acid <=> 2-Hydroxy-3-oxosuccinate. meso-Tartaric acid + NAD+ <=> 2-Hydroxy-3-oxosuccinate + NADH + H+ (R02545, EC 1.1.1.93). Catalysed by tartrate dehydrogenase/decarboxylase / D-malate dehydrogenase: dmlA (ECD_01770).
* (R,R)-Tartaric acid <=> 2-Hydroxy-3-oxosuccinate. (R,R)-Tartaric acid + NAD+ <=> 2-Hydroxy-3-oxosuccinate + NADH + H+ (R06180, EC 1.1.1.93). Catalysed by tartrate dehydrogenase/decarboxylase / D-malate dehydrogenase: dmlA.

Name of this pathway: Glyoxylate and dicarboxylate metabolism - Escherichia coli BL21(DE3)
KEGG pathway ebl00630
Class: Metabolism > Carbohydrate metabolism

Modules complete in this genome:
* Glyoxylate cycle (M00012)
* Glycine cleavage system (M00621)
